Organism: Streptomyces himastatinicus ATCC 53653. Proteins placed by automatic annotation (unreviewed entries).

Member: molybdopterin molybdotransferase (EC 2.10.1.1). Genes: SSOG_04338 (D9W6W0), SSOG_03466 (D9WM12)
  adenylyl-molybdopterin + molybdate = Mo-molybdopterin + AMP + H(+) [RHEA:35047]
Member: GTP 3',8-cyclase (EC 4.1.99.22). Genes: moaA (SSOG_06874, D9WDF3)
  GTP + AH2 + S-adenosyl-L-methionine = (8S)-3',8-cyclo-7,8-dihydroguanosine 5'-triphosphate + 5'-deoxyadenosine + L-methionine + A + H(+) [RHEA:49576]
Member: cyclic pyranopterin monophosphate synthase (EC 4.6.1.17). Genes: moaC (SSOG_03465, D9WM11)
  (8S)-3',8-cyclo-7,8-dihydroguanosine 5'-triphosphate = cyclic pyranopterin phosphate + diphosphate [RHEA:49580]

Pathway: molybdopterin biosynthesis (cofactor biosynthesis) in Streptomyces himastatinicus ATCC 53653.
